# C6orf47
Organism: Homo sapiens
Evidence: text mining, prediction, high-throughput screens or automatic expansion of pathway diagrams; not curated as such by hand
Identifier: O95873
Protein name: Uncharacterized protein C6orf47

Text-mined or predicted regulation:
- Transcription factors without a cited paper, each regulates transcription of C6orf47: BCL3, BCLAF1, EGR1, ELF1, ETS1, FOSL1, GTF2B, HDAC2, HNF4G, JUND, SIN3A, SIRT6, SP1, SPI1, ZBTB7A [ENCODE-proximal]; CEBPA [PAZAR, DoRothEA confidence D]; E2F4 [ARACNe-GTEx, PAZAR, DoRothEA confidence D]; STAT1 [JASPAR, PAZAR, DoRothEA confidence C]